N(7)-methylguanine-tRNA biosynthesis in Streptococcus criceti HS-6

Class: tRNA modification. Proteins placed by automatic annotation (unreviewed entries).

Member: tRNA (guanine(46)-N(7))-methyltransferase (EC 2.1.1.33). Genes: trmB (STRCR_0057, G5JMU2)
  guanosine(46) in tRNA + S-adenosyl-L-methionine = N(7)-methylguanosine(46) in tRNA + S-adenosyl-L-homocysteine [RHEA:42708]
